N-acetylneuraminate degradation in Salinicoccus sediminis

Class: Amino-sugar metabolism. Proteins placed by automatic annotation (unreviewed entries).

Sub-pathway: D-fructose 6-phosphate from N-acetylneuraminate
Step 1 of 5: N-acetylneuraminate lyase (EC 4.1.3.3). Genes: nanA (WN59_08275, A0A0M2SN06)
  aceneuramate = aldehydo-N-acetyl-D-mannosamine + pyruvate [RHEA:23296]
Step 3 of 5: N-acylglucosamine-6-phosphate 2-epimerase (EC 5.1.3.9). Genes: nanE (WN59_09670, A0A0M2SLZ9)
  an N-acyl-D-glucosamine 6-phosphate = an N-acyl-D-mannosamine 6-phosphate [RHEA:23932]
Step 5 of 5: glucosamine-6-phosphate deaminase (EC 3.5.99.6). Genes: nagB (WN59_08580, A0A0M2SJ85)
  alpha-D-glucosamine 6-phosphate + H2O = beta-D-fructose 6-phosphate + NH4(+) [RHEA:12172]
